A KEGG organism pathway
Organism: Massilia oculi (Prokaryotes > Bacteria > Betaproteobacteria > Massilia)
Genes are placed on KEGG's reference pathway by orthology. The organism may not use every step.

Reactions
  5-Oxopentanoate <=> Glutarate. 5-Oxopentanoate + NAD+ + H2O <=> Glutarate + NADH + H+ (R02401, EC 1.2.1.20). Catalysed by succinate-semialdehyde dehydrogenase / glutarate-semialdehyde dehydrogenase: DIR46_15970, DIR46_24605.
  Glutarate => Glutaryl-CoA. Glutarate + Succinyl-CoA <=> Glutaryl-CoA + Succinate (R13035, EC 2.8.3.-). Catalysed by glutaryl-CoA transferase: DIR46_06500.
  Glutaryl-CoA => Crotonoyl-CoA. Glutaryl-CoA + Electron-transferring flavoprotein <=> Crotonoyl-CoA + Reduced electron-transferring flavoprotein + CO2 (R02488, EC 1.3.8.6). Catalysed by glutaryl-CoA dehydrogenase: DIR46_16250.
  Acetoacetyl-CoA => Acetyl-CoA. 2 Acetyl-CoA <=> CoA + Acetoacetyl-CoA (R00238, EC 2.3.1.9). Catalysed by acetyl-CoA C-acetyltransferase: DIR46_14210, DIR46_13290.
  [Dihydrolipoyllysine-residue succinyltransferase] S-glutaryldihydrolipoyllysine => Glutaryl-CoA. Glutaryl-CoA + Enzyme N6-(dihydrolipoyl)lysine <=> CoA + [Dihydrolipoyllysine-residue succinyltransferase] S-glutaryldihydrolipoyllysine (R02571, EC 2.3.1.61). Catalysed by 2-oxoglutarate dehydrogenase E2 component (dihydrolipoamide succinyltransferase): DIR46_20850.
  Enzyme N6-(dihydrolipoyl)lysine => Enzyme N6-(lipoyl)lysine. Enzyme N6-(dihydrolipoyl)lysine + NAD+ <=> Enzyme N6-(lipoyl)lysine + NADH + H+ (R07618, EC 1.8.1.4). Catalysed by dihydrolipoyl dehydrogenase: lpdA (DIR46_25620), lpdA (DIR46_18630), DIR46_14475, lpdA (DIR46_00440), lpdA (DIR46_20860).
  4-Trimethylammoniobutanal => 4-Trimethylammoniobutanoate. 4-Trimethylammoniobutanal + NAD+ + H2O <=> 4-Trimethylammoniobutanoate + NADH + H+ (R03283, EC 1.2.1.3). Catalysed by aldehyde dehydrogenase (NAD+): DIR46_08565, DIR46_10390.

Name of this pathway: Lysine degradation - Massilia oculi
KEGG pathway mtim00310
Class: Metabolism > Amino acid metabolism
